Tomato (AsaLap/PlantGEMs): Streptomycin biosynthesis
Organism: Solanum lycopersicum
4 reactions and 18 genes.

- Inositol 1-phosphate <=> D-Glucose 6-phosphate in the cytosol. inositol-3-phosphate synthase isozyme 2 / myo-inositol-1-phosphate synthase 2 / MI-1-P synthase 2 / IPS 2 (EC 5.5.1.4), encoded by Solyc04g054740.3.1 or Solyc05g051850.3.1 or Solyc04g050820.3.1 or Solyc04g054740.3.1 or Solyc05g051850.3.1 or Solyc04g050820.3.1 or Solyc04g054740.3.1 or Solyc05g051850.3.1 or Solyc04g050820.3.1.
- ATP_c + alpha-D-Glucose_c => ADP_c + alpha-D-Glucose 6-phosphate_c in the cytosol. hexokinase, putative (EC 2.7.1.2), encoded by Solyc12g008510.2.1 or Solyc03g121070.3.1 or Solyc06g066440.3.1 or Solyc04g081400.3.1 or Solyc12g008510.2.1 or Solyc03g121070.3.1 or Solyc06g066440.3.1 or Solyc04g081400.3.1 or Solyc11g065220.2.1 or Solyc02g091830.3.1.
- dTDP-glucose <=> 4,6-Dideoxy-4-oxo-dTDP-D-glucose + H2O_c in the cytosol. NAD-dependent epimerase/dehydratase family protein (EC 4.2.1.46), encoded by Solyc04g011400.3.1 or Solyc11g066150.3.1 or Solyc09g075120.3.1 or Solyc09g005810.4.1 or Solyc10g085920.3.1 or Solyc12g099480.2.1 or Solyc10g085920.3.1 or Solyc09g075120.3.1 or Solyc09g005810.4.1 or Solyc04g011400.3.1 or Solyc11g066150.3.1.
- Inositol 1-phosphate + H2O_c <=> myo-Inositol + Orthophosphate_c in the cytosol. inositol-1(or 4)-monophosphatase, putative / inositol monophosphatase, putative / IMPase, putative (EC 3.1.3.25), encoded by Solyc11g012410.2.1 or Solyc04g014800.3.1 or Solyc03g044890.1.1.